A KEGG organism pathway
Organism: Kitasatospora aureofaciens (Prokaryotes > Bacteria > Actinomycetota > Kitasatospora)
Projected from a reference pathway through KEGG orthologs, so not all of it need apply to this organism.

[Reactions]
  L-Tyrosine => L-Tyrosyl-tRNA(Tyr). ATP + L-Tyrosine + tRNA(Tyr) <=> AMP + Diphosphate + L-Tyrosyl-tRNA(Tyr) (R02918, EC 6.1.1.1). Catalysed by tyrosyl-tRNA synthetase: B6264_03695.
  L-Alanine => L-Alanyl-tRNA. ATP + L-Alanine + tRNA(Ala) <=> AMP + Diphosphate + L-Alanyl-tRNA (R03038, EC 6.1.1.7). Catalysed by alanyl-tRNA synthetase: B6264_21775, B6264_11990.
  L-Arginine => L-Arginyl-tRNA(Arg). ATP + L-Arginine + tRNA(Arg) <=> AMP + Diphosphate + L-Arginyl-tRNA(Arg) (R03646, EC 6.1.1.19). Catalysed by arginyl-tRNA synthetase: B6264_07070.
  L-Asparaginyl-tRNA(Asn) => L-Aspartyl-tRNA(Asn). L-Asparaginyl-tRNA(Asn) + L-Glutamate + Orthophosphate + ADP <=> L-Aspartyl-tRNA(Asn) + L-Glutamine + ATP + H2O (R04212, EC 6.3.5.6). Catalysed by aspartyl-tRNA(Asn)/glutamyl-tRNA(Gln) amidotransferase subunit A: B6264_06475, B6264_25420; aspartyl-tRNA(Asn)/glutamyl-tRNA(Gln) amidotransferase subunit B: B6264_06465; aspartyl-tRNA(Asn)/glutamyl-tRNA(Gln) amidotransferase subunit C: B6264_06480.
  L-Cysteine => L-Cysteinyl-tRNA(Cys). ATP + L-Cysteine + tRNA(Cys) <=> AMP + Diphosphate + L-Cysteinyl-tRNA(Cys) (R03650, EC 6.1.1.16). Catalysed by cysteinyl-tRNA synthetase: B6264_13260.
  Glutaminyl-tRNA => L-Glutamyl-tRNA(Gln). Glutaminyl-tRNA + L-Glutamate + Orthophosphate + ADP <=> L-Glutamyl-tRNA(Gln) + L-Glutamine + ATP + H2O (R03905, EC 6.3.5.7). Catalysed by aspartyl-tRNA(Asn)/glutamyl-tRNA(Gln) amidotransferase subunit A: B6264_06475, B6264_25420; aspartyl-tRNA(Asn)/glutamyl-tRNA(Gln) amidotransferase subunit B: B6264_06465; aspartyl-tRNA(Asn)/glutamyl-tRNA(Gln) amidotransferase subunit C: B6264_06480.
  Glycine => Glycyl-tRNA(Gly). ATP + Glycine + tRNA(Gly) <=> AMP + Diphosphate + Glycyl-tRNA(Gly) (R03654, EC 6.1.1.14). Catalysed by glycyl-tRNA synthetase: B6264_17545.
  L-Histidine => L-Histidyl-tRNA(His). ATP + L-Histidine + tRNA(His) <=> AMP + Diphosphate + L-Histidyl-tRNA(His) (R03655, EC 6.1.1.21). Catalysed by histidyl-tRNA synthetase: B6264_21725.
  L-Isoleucine => L-Isoleucyl-tRNA(Ile). ATP + L-Isoleucine + tRNA(Ile) <=> AMP + Diphosphate + L-Isoleucyl-tRNA(Ile) (R03656, EC 6.1.1.5). Catalysed by isoleucyl-tRNA synthetase: B6264_19260.
  L-Leucine => L-Leucyl-tRNA. ATP + L-Leucine + tRNA(Leu) <=> AMP + Diphosphate + L-Leucyl-tRNA (R03657, EC 6.1.1.4). Catalysed by leucyl-tRNA synthetase: B6264_17310.
  L-Lysine => L-Lysyl-tRNA. ATP + L-Lysine + tRNA(Lys) <=> AMP + Diphosphate + L-Lysyl-tRNA (R03658, EC 6.1.1.6). Catalysed by lysyl-tRNA synthetase, class II: B6264_13455, B6264_11310, B6264_09750.
  L-Methionine => L-Methionyl-tRNA. ATP + L-Methionine + tRNA(Met) <=> AMP + Diphosphate + L-Methionyl-tRNA (R03659, EC 6.1.1.10). Catalysed by methionyl-tRNA synthetase: B6264_08675, B6264_10605.
  L-Methionyl-tRNA + 10-Formyltetrahydrofolate <=> Tetrahydrofolate + N-Formylmethionyl-tRNA (R03940, EC 2.1.2.9). Catalysed by methionyl-tRNA formyltransferase: B6264_21965.
  L-Phenylalanine => L-Phenylalanyl-tRNA(Phe). ATP + L-Phenylalanine + tRNA(Phe) <=> AMP + Diphosphate + L-Phenylalanyl-tRNA(Phe) (R03660, EC 6.1.1.20). Catalysed by phenylalanyl-tRNA synthetase alpha chain: B6264_21340; phenylalanyl-tRNA synthetase beta chain: B6264_21345.
  L-Proline => L-Prolyl-tRNA(Pro). ATP + L-Proline + tRNA(Pro) <=> AMP + Diphosphate + L-Prolyl-tRNA(Pro) (R03661, EC 6.1.1.15). Catalysed by prolyl-tRNA synthetase: B6264_06110.
  L-Serine => L-Seryl-tRNA(Ser). ATP + L-Serine + tRNA(Ser) <=> AMP + Diphosphate + L-Seryl-tRNA(Ser) (R03662, EC 6.1.1.11). Catalysed by seryl-tRNA synthetase: B6264_10935.
  L-Threonine => L-Threonyl-tRNA(Thr). ATP + L-Threonine + tRNA(Thr) <=> AMP + Diphosphate + L-Threonyl-tRNA(Thr) (R03663, EC 6.1.1.3). Catalysed by threonyl-tRNA synthetase: B6264_21605.
  L-Tryptophan => L-Tryptophanyl-tRNA(Trp). ATP + L-Tryptophan + tRNA(Trp) <=> AMP + Diphosphate + L-Tryptophanyl-tRNA(Trp) (R03664, EC 6.1.1.2). Catalysed by tryptophanyl-tRNA synthetase: B6264_14810, B6264_16555.
  L-Valine => L-Valyl-tRNA(Val). ATP + L-Valine + tRNA(Val) <=> AMP + Diphosphate + L-Valyl-tRNA(Val) (R03665, EC 6.1.1.9). Catalysed by valyl-tRNA synthetase: B6264_17130.
  L-Aspartate => L-Aspartyl-tRNA(Asp). tRNA(Asp) + L-Aspartate + ATP <=> L-Aspartyl-tRNA(Asp) + Diphosphate + AMP (R05577, EC 6.1.1.12). Catalysed by aspartyl-tRNA synthetase: B6264_21730.
  L-Glutamate => L-Glutamyl-tRNA(Glu). tRNA(Glu) + L-Glutamate + ATP <=> L-Glutamyl-tRNA(Glu) + Diphosphate + AMP (R05578, EC 6.1.1.17). Catalysed by glutamyl-tRNA synthetase: B6264_06345.
  L-Serine => L-Seryl-tRNA(Sec). ATP + L-Serine + tRNA(Sec) <=> AMP + Diphosphate + L-Seryl-tRNA(Sec) (R08218, EC 6.1.1.11). Catalysed by seryl-tRNA synthetase: B6264_10935.

[Other genes on the map]
  B6264_11400: tRNA-Ala [K14218]
  B6264_08755: tRNA-Ala [K14218]
  B6264_17285: tRNA-Ala [K14218]
  B6264_17300: tRNA-Ala [K14218]
  B6264_17280: tRNA-Ala [K14218]
  B6264_05190: tRNA-Arg [K14219]
  B6264_12180: tRNA-Arg [K14219]
  B6264_12175: tRNA-Arg [K14219]
  B6264_08840: tRNA-Arg [K14219]
  B6264_07080: tRNA-Arg [K14219]
  B6264_17725: tRNA-Asn [K14220]
  B6264_17720: tRNA-Asn [K14220]
  B6264_10475: tRNA-Asp [K14221]
  B6264_10540: tRNA-Asp [K14221]
  B6264_21535: tRNA-Cys [K14222]
  B6264_15690: tRNA-Cys [K14222]
  B6264_06320: tRNA-Gln [K14223]
  B6264_08560: tRNA-Gln [K14223]
  B6264_06340: tRNA-Gln [K14223]
  B6264_06325: tRNA-Glu [K14224]
  B6264_10470: tRNA-Glu [K14224]
  B6264_06330: tRNA-Glu [K14224]
  B6264_06335: tRNA-Glu [K14224]
  B6264_12005: tRNA-Gly [K14225]
  B6264_11825: tRNA-Gly [K14225]
  B6264_21540: tRNA-Gly [K14225]
  B6264_11830: tRNA-Gly [K14225]
  B6264_17090: tRNA-Gly [K14225]
  B6264_16470: tRNA-His [K14226]
  B6264_11410: tRNA-Ile [K14227]
  B6264_11415: tRNA-Ile [K14227]
  B6264_00610: tRNA-Leu [K14228]
  B6264_05035: tRNA-Leu [K14228]
  B6264_20915: tRNA-Leu [K14228]
  B6264_11325: tRNA-Leu [K14228]
  B6264_15945: tRNA-Leu [K14228]
  B6264_19595: tRNA-Leu [K14228]
  B6264_08415: tRNA-Leu [K14228]
  B6264_16275: tRNA-Lys [K14229]
  B6264_16290: tRNA-Lys [K14229]
  B6264_16380: tRNA-Lys [K14229]
  B6264_16400: tRNA-Lys [K14229]
  B6264_10395: tRNA-Lys [K14229]
  B6264_07555: tRNA-Met [K14230]
  B6264_07560: tRNA-Met [K14230]
  B6264_10085: tRNA-Met [K14230]
  B6264_17740: tRNA-Met [K14230]
  B6264_14050: tRNA-Met [K14230]
  B6264_10480: tRNA-Phe [K14231]
  B6264_03465: tRNA-Pro [K14232]
  B6264_12630: tRNA-Pro [K14232]
  B6264_17095: tRNA-Pro [K14232]
  B6264_12535: tRNA-Ser [K14233]
  B6264_12170: tRNA-Ser [K14233]
  B6264_12260: tRNA-Ser [K14233]
  B6264_12125: tRNA-Ser [K14233]
  B6264_13290: tRNA-Thr [K14234]
  B6264_14045: tRNA-Thr [K14234]
  B6264_08605: tRNA-Thr [K14234]
  B6264_12895: tRNA-Thr [K14234]
  B6264_14095: tRNA-Trp [K14235]
  B6264_14015: tRNA-Tyr [K14236]
  B6264_21580: tRNA-Val [K14237]
  B6264_21520: tRNA-Val [K14237]
  B6264_21525: tRNA-Val [K14237]
  B6264_21530: tRNA-Val [K14237]
  B6264_21585: tRNA-Val [K14237]
  B6264_21515: tRNA-Val [K14237]
  B6264_17950: tRNA-Val [K14237]

This pathway is Aminoacyl-tRNA biosynthesis - Kitasatospora aureofaciens.
KEGG pathway kau00970
Class: Genetic Information Processing > Translation
